Glycolysis in Terrisporobacter hibernicus MCA3

Genome GCF_020809405.1 (Clostridia); 10 of 18 orthologous groups present.

- Pgi, Glucose-6-phosphate isomerase (COG0166; EC 5.3.1.9): JW646_RS07645 (WP_074919588.1, 448 aa)
- PfkA, 6-phosphofructokinase, ATP- or PPi-dependent (COG0205; EC 2.7.1.11;EC 2.7.1.90): JW646_RS07855 (WP_228417205.1, 319 aa)
- RbsK, 6-phosphofructokinase, ribokinase family (COG0524; EC 2.7.1.11): JW646_RS04540 (WP_228416755.1, 341 aa), JW646_RS06190 (WP_228416939.1, 381 aa), JW646_RS13575 (WP_206924163.1, 318 aa), JW646_RS13755 (WP_228415463.1, 302 aa), JW646_RS19730 (WP_148557760.1, 363 aa)
- Fba, Fructose bisphosphate aldolase, class II (COG0191; EC 4.1.2.13): JW646_RS04815 (WP_228416797.1, 283 aa), JW646_RS06185 (WP_228417376.1, 286 aa), JW646_RS06795 (WP_228417007.1, 282 aa), JW646_RS10585 (WP_074920004.1, 287 aa)
- TpiA, Triosephosphate isomerase (COG0149; EC 5.3.1.1): JW646_RS07225 (WP_228417089.1, 251 aa)
- GapA, Glyceraldehyde-3-phosphate dehydrogenase (COG0057; EC 1.2.1.12): JW646_RS00805 (WP_228416230.1, 344 aa), JW646_RS07235 (WP_018591752.1, 335 aa)
- Pgk, 3-phosphoglycerate kinase (COG0126; EC 2.7.2.3): JW646_RS07230 (WP_228417091.1, 400 aa)
- GpmI, Phosphoglycerate mutase, BPG-independent (COG0696; EC 5.4.2.12): JW646_RS07220 (WP_228417087.1, 509 aa)
- Eno, Enolase (COG0148; EC 4.2.1.11): JW646_RS07215 (WP_018591748.1, 430 aa)
- PykF, Pyruvate kinase (COG0469; EC 2.7.1.40): JW646_RS07850 (WP_074919628.1, 586 aa)
Not found in this genome: Glk (COG0837), Hxk (COG5026), OxdD (COG2140), Pfk2 (COG4809), Fba1 (COG3588), FbaB (COG1830), GpmA (COG0588), ApgM (COG3635)
